# Cell wall organisation > Casparian strip formation

Organism: Punica granatum
Source: MapMan bin assignment (PLAZA 5.0)

Cell wall organisation > Casparian strip formation > regulatory protein (MYB36) (2):
- PGR142G2277
- PGR102G0509

Cell wall organisation > Casparian strip formation > regulatory protein (ESB1) (2):
PGR119G0129 PGR119G1465

Cell wall organisation > Casparian strip formation > lignin polymerization scaffold protein (CASP) (7):
- PGR102G1680
- PGR102G1551
- PGR142G0247
- PGR004G1895
- PGR004G1727
- PGR083G1016
- PGR119G1798

Identifier: 21.10
Parent bin: Cell wall organisation
Child terms with annotated genes: Cell wall organisation > Casparian strip formation > regulatory protein (MYB36) (2); Cell wall organisation > Casparian strip formation > regulatory protein (ESB1) (2); Cell wall organisation > Casparian strip formation > lignin polymerization scaffold protein (CASP) (7)
